Cps1
Organism: Mus musculus (translated from human by orthology)
Identifier: Q8C196
Protein name: Carbamoyl-phosphate synthase [ammonia], mitochondrial

Regulation collected from pathway and interaction resources:
Raf1 (RAF proto-oncogene serine/threonine-protein kinase) acts on Cps1 [HPRD, PhosphoPoint, SPIKE; PMID 12620389, 17145710]
Sirt5 (NAD-dependent protein deacylase sirtuin-5, mitochondrial) activates Cps1 [SIGNOR; PMID 24703693]
Signalling regulators without a cited paper, each activates Cps1: Litaf [Wang]
Cebpa (CCAAT/enhancer-binding protein alpha) induces transcription of Cps1 [ExTRI, NTNU.Curated, PAZAR, ReMap, RegNetwork, TRED, DoRothEA confidence A; PMID 1511897, 19272383, 9774647]
Jun (Transcription factor Jun) represses transcription of Cps1 [NTNU.Curated; PMID 10562461, 12602512]
Nr3c1 (Glucocorticoid receptor) induces transcription of Cps1 [ExTRI, NTNU.Curated; PMID 10562461, 9774647]
Ar (Androgen receptor) regulates transcription of Cps1 [HTRIdb; PMID 20610535]
Cebpb (CCAAT/enhancer-binding protein beta) induces transcription of Cps1 [NTNU.Curated; PMID 9774647]
Cebpg (CCAAT/enhancer-binding protein gamma) induces transcription of Cps1 [ExTRI, NTNU.Curated; PMID 9774647]
E2f4 (Transcription factor E2F4) regulates transcription of Cps1 [HTRIdb; PMID 17531812]
Foxm1 induces transcription of Cps1 [ExTRI, NTNU.Curated; PMID 9774647]
Foxp3 (Forkhead box protein P3) regulates transcription of Cps1 [HTRIdb; PMID 20554955]
Ybx1 (Y-box-binding protein 1) represses transcription of Cps1 [ExTRI, NTNU.Curated; PMID 19272383]
Transcription factors without a cited paper, each regulates transcription of Cps1: Sp1 [ReMap, RegNetwork, TRED, DoRothEA confidence B]